Urea degradation in Sinorhizobium saheli

Class: Nitrogen metabolism. Proteins placed by automatic annotation (unreviewed entries).

Sub-pathway: CO(2) and NH(3) from urea (urease route)
Step 1 of 1: urease (EC 3.5.1.5). Genes: ureC (ATB98_21240, A0A178YMQ8), ureA (ATB98_21265, A0A178YN59), ureB (ATB98_21255, A0A178YPZ2)
  urea + 2 H2O + H(+) = hydrogencarbonate + 2 NH4(+) [RHEA:20557]
